acetate conversion to acetyl-CoA

Organism: Bacillus subtilis 168
Source: BsubCyc 2.6
This pathway was predicted computationally in this organism.

Identifier: PWY0-1313
Pathway class: Carboxylic Acid Degradation
Part of: superpathway of acetate utilization and formation
Evidence: computational

Reaction steps:
1. coenzyme A + acetate + ATP => acetyl-CoA + diphosphate + AMP (EC 6.2.1.1; ACETATE--COA-LIGASE-RXN)
   enzyme: acetyl-CoA synthetase, encoded by acsA (BSU29680)

Genes (1): acsA
